7,8-dihydroneopterin triphosphate biosynthesis in Catagonus wagneri

Class: Cofactor biosynthesis. Proteins placed by automatic annotation (unreviewed entries).

Sub-pathway: 7,8-dihydroneopterin triphosphate from GTP
Step 1 of 1: GTP cyclohydrolase I (EC 3.5.4.16). Genes: GCH1 (A0A8C3WAZ7)
  GTP + H2O = 7,8-dihydroneopterin 3'-triphosphate + formate + H(+) [RHEA:17473]
